Purine biosynthesis in Staphylococcus aureus sub aureus N315

Genome GCF_000009645.1 (Bacilli); 16 of 20 orthologous groups present.

- PurF, Glutamine phosphoribosylpyrophosphate amidotransferase (COG0034; EC 2.4.2.14): SA_RS05225 (WP_000483720.1, 494 aa)
  5-phospho-beta-D-ribosylamine + L-glutamate + diphosphate = 5-phospho-alpha-D-ribose 1-diphosphate + L-glutamine + H2O
- PurD, Phosphoribosylamine-glycine ligase (COG0151; EC 6.3.4.13): SA_RS05245 (WP_001101899.1, 415 aa)
  5-phospho-beta-D-ribosylamine + glycine + ATP = N(1)-(5-phospho-beta-D-ribosyl)glycinamide + ADP + phosphate + H(+)
- PurN, Folate-dependent phosphoribosylglycinamide formyltransferase (COG0299; EC 2.1.2.2): SA_RS05235 (WP_000238669.1, 188 aa)
  N(1)-(5-phospho-beta-D-ribosyl)glycinamide + (6R)-10-formyltetrahydrofolate = N(2)-formyl-N(1)-(5-phospho-beta-D-ribosyl)glycinamide + (6S)-5,6,7,8-tetrahydrofolate + H(+)
- PurL1, Phosphoribosylformylglycinamidine (FGAM) synthase, synthetase domain (COG0046; EC 6.3.5.3): SA_RS05220 (WP_000032740.1, 729 aa)
  N(2)-formyl-N(1)-(5-phospho-beta-D-ribosyl)glycinamide + L-glutamine + ATP + H2O = 2-formamido-N(1)-(5-O-phospho-beta-D-ribosyl)acetamidine + L-glutamate + ADP + phosphate + H(+)
- PurL2, Phosphoribosylformylglycinamidine (FGAM) synthase, glutamine amidotransferase domain (COG0047; EC 6.3.5.3): SA_RS05215 (WP_000666806.1, 223 aa)
  N(2)-formyl-N(1)-(5-phospho-beta-D-ribosyl)glycinamide + L-glutamine + ATP + H2O = 2-formamido-N(1)-(5-O-phospho-beta-D-ribosyl)acetamidine + L-glutamate + ADP + phosphate + H(+)
- PurS, Phosphoribosylformylglycinamidine (FGAM) synthase, PurS subunit (COG1828; EC 6.3.5.3): SA_RS05210 (WP_000848350.1, 87 aa)
  N(2)-formyl-N(1)-(5-phospho-beta-D-ribosyl)glycinamide + L-glutamine + ATP + H2O = 2-formamido-N(1)-(5-O-phospho-beta-D-ribosyl)acetamidine + L-glutamate + ADP + phosphate + H(+)
- PurM, Phosphoribosylaminoimidazole (AIR) synthetase (COG0150; EC 6.3.3.1): SA_RS05230 (WP_000030811.1, 342 aa)
  2-formamido-N(1)-(5-O-phospho-beta-D-ribosyl)acetamidine + ATP = 5-amino-1-(5-phospho-beta-D-ribosyl)imidazole + ADP + phosphate + H(+)
- PurK, Phosphoribosylaminoimidazole carboxylase (NCAIR synthetase) (COG0026; EC 6.3.4.18): SA_RS05200 (WP_001010413.1, 374 aa)
  5-amino-1-(5-phospho-beta-D-ribosyl)imidazole + hydrogencarbonate + ATP = 5-carboxyamino-1-(5-phospho-D-ribosyl)imidazole + ADP + phosphate + 2 H(+)
- PurE, Phosphoribosylcarboxyaminoimidazole (NCAIR) mutase (COG0041; EC 5.4.99.18): SA_RS05195 (WP_000861572.1, 160 aa)
  5-carboxyamino-1-(5-phospho-D-ribosyl)imidazole + H(+) = 5-amino-1-(5-phospho-D-ribosyl)imidazole-4-carboxylate
- PurC, Phosphoribosylaminoimidazole-succinocarboxamide (SAICAR) synthase (COG0152; EC 6.3.2.6): SA_RS05205 (WP_000174053.1, 234 aa)
  5-amino-1-(5-phospho-D-ribosyl)imidazole-4-carboxylate + L-aspartate + ATP = (2S)-2-[5-amino-1-(5-phospho-beta-D-ribosyl)imidazole-4-carboxamido]succinate + ADP + phosphate + 2 H(+)
- PurB, Adenylosuccinate lyase (COG0015; EC 4.3.2.2): SA_RS09895 (WP_000572878.1, 431 aa)
  (1) N(6)-(1,2-dicarboxyethyl)-AMP = fumarate + AMP. (2) (2S)-2-[5-amino-1-(5-phospho-beta-D-ribosyl)imidazole-4-carboxamido]succinate = 5-amino-1-(5-phospho-beta-D-ribosyl)imidazole-4-carboxamide + fumarate
- PurH, Phosphoribosylaminoimidazolecarboxamide formyltransferase (AICAR transformylase) (COG0138; EC 2.1.2.3): SA_RS05240 (WP_000709277.1, 492 aa)
  (6R)-10-formyltetrahydrofolate + 5-amino-1-(5-phospho-beta-D-ribosyl)imidazole-4-carboxamide = 5-formamido-1-(5-phospho-D-ribosyl)imidazole-4-carboxamide + (6S)-5,6,7,8-tetrahydrofolate
- PurA, Adenylosuccinate synthase (COG0104; EC 6.3.4.4): SA_RS00225 (WP_000095328.1, 427 aa)
  IMP + L-aspartate + GTP = N(6)-(1,2-dicarboxyethyl)-AMP + GDP + phosphate + 2 H(+)
- GuaB, IMP dehydrogenase/GMP reductase (COG0516; EC 1.1.1.205): SA_RS02145 (WP_000264071.1, 488 aa), SA_RS06660 (WP_000688122.1, 325 aa)
  IMP + NAD(+) + H2O = XMP + NADH + H(+)
- GuaA1, GMP synthase, glutamine amidotransferase domain (COG0518; EC 6.3.5.2): SA_RS02150 (WP_000424963.1, 513 aa)
  XMP + L-glutamine + ATP + H2O = GMP + L-glutamate + AMP + diphosphate + 2 H(+)
- GuaA2, GMP synthase, PP-ATPase domain/subunit (COG0519; EC 6.3.5.2): SA_RS02150 (WP_000424963.1, 513 aa)
  XMP + L-glutamine + ATP + H2O = GMP + L-glutamate + AMP + diphosphate + 2 H(+)
Not found in this genome: PurT (COG0027), PurU (COG0788), PurP (COG1759), PurO (COG3363)
